Gut microbiome atlas model msp_0740: Riboflavin metabolism
Organism: unclassified Lachnospiraceae (metagenomic species pangenome msp_0740)
10 reactions.
The model file names no subsystems; reactions are grouped by the subsystem or pathway that their identifiers have in BiGG, VMH, KEGG or MetaCyc, so a group may be only a fragment of its pathway.

reaction | equation | compartment | EC | gene rule | PMID
rxn00300: GTP 7,8-8,9-dihydrolase (pyrophosphate-forming) | 3 H2O + GTP → PPi + Formate + H+ + 2,5-Diamino-6-(5'-phosphoribosylamino)-4-pyrimidineone | cytosol | 3.5.4.25 | - | -
rxn02475: 2,5-Diamino-6-hydroxy-4-(5-phosphoribosylamino)-pyrimidine | H2O + H+ + 2,5-Diamino-6-(5'-phosphoribosylamino)-4-pyrimidineone → NH3 + 5-Amino-6--5-phosphoribosylaminouracil | cytosol | 3.5.4.26 | - | -
rxn02474: 5-amino-6-(5-phosphoribitylamino)uracil:NADP+ 1'-oxidoreductase | NADPH + H+ + 5-Amino-6--5-phosphoribosylaminouracil → NADP + 5-Amino-6--5-phosphoribitylaminouracil | cytosol | 1.1.1.193 | - | -
rxn05039: pyrimidine phosphatase | H2O + 5-Amino-6--5-phosphoribitylaminouracil → Phosphate + H+ + 4--1-D-Ribitylamino-5-aminouracil | cytosol | 3.1.3.- | - | -
rxn03080: 6,7-Dimethyl-8-(1-D-ribityl)lumazine:6,7-dimethyl-8-(1-D-ribityl) | 4--1-D-Ribitylamino-5-aminouracil + 3-4-dihydroxy-2-butanone4-phosphate ⇌ 2 H2O + Phosphate + H+ + 6-7-Dimethyl-8--1-D-ribityllumazine | cytosol | 2.5.1.9 | - | -
rxn00048: 6,7-Dimethyl-8-(1-D-ribityl)lumazine:6,7-dimethyl-8-(1-D-ribityl) | 2 6-7-Dimethyl-8--1-D-ribityllumazine → Riboflavin + 4--1-D-Ribitylamino-5-aminouracil | cytosol | 2.5.1.9 | - | -
rxn00392: ATP:riboflavin 5'-phosphotransferase | ATP + Riboflavin → ADP + FMN | cytosol | 2.7.1.26 | - | -
rxn00122: ATP:FMN adenylyltransferase | ATP + FMN → PPi + FAD | cytosol | 2.7.7.2 | - | -
rxn00391: Riboflavin-5-phosphate phosphohydrolase (acid optimum) | H2O + FMN → Phosphate + H+ + Riboflavin | cytosol | 3.1.3.2 | - | -
rxn05040: 3,4-Dihydroxy-2-butanone 4-phosphate synthase | D-Ribulose5-phosphate → Formate + H+ + 3-4-dihydroxy-2-butanone4-phosphate | cytosol | 4.1.99.12 | - | -